Predicted complex DEK-PDAP1-RTCB-RTRAF and others
Organism: Homo sapiens
Complex Portal accession: CPX-20829

Components:
- DEK (Protein DEK, UniProt P35659)
- PDAP1 (28 kDa heat- and acid-stable phosphoprotein, UniProt Q13442)
- TSLIG3A (Protein TSLIG3A, UniProt Q8NCA5)
- RTRAF (tRNA-splicing ligase complex subunit RTRAF, UniProt Q9Y224)
- RTCB (RNA-splicing ligase RTCB, UniProt Q9Y3I0)

hu.MAP: huMAP3_02515.1
Evidence: machine learning method evidence used in automatic assertion (ECO:0008004)